Threonine biosynthesis in Kingella kingae NCTC10529

Genome GCF_900475905.1 (Betaproteobacteria); 2 of 3 orthologous groups present.

- SrkA, Homoserine kinase (COG2334; EC 2.7.1.39): DQN52_RS06490 (WP_003785990.1, 315 aa)
- ThrC, Threonine synthase (COG0498; EC 4.2.3.1): DQN52_RS03420 (WP_003788740.1, 470 aa)
Not found in this genome: ThrB (COG0083)
